Arginine and proline metabolism in Actinobacillus succinogenes 130Z
Subsystem of EMBL GEMs Actinobacillus succinogenes 130Z, a genome-scale metabolic model of Actinobacillus succinogenes 130Z. It holds 23 reactions and 19 genes.
The model file names no subsystems; reactions are grouped by the subsystem or pathway that their identifiers have in BiGG, VMH, KEGG or MetaCyc, so a group may be only a fragment of its pathway.

1. Acetylornithine deacetylase (ACODA), EC 3.5.1.16
   N2-Acetyl-L-ornithine + H2O → Acetate + Ornithine  (cytosol)
   Genes: WP_011978911.1

2. Ornithine carbamoyltransferase (OCBT), EC 2.1.3.3
   Carbamoyl phosphate + Ornithine ⇌ L-Citrulline + H+ + Phosphate  (cytosol)
   Genes: WP_012073244.1

3. Argininosuccinate synthase (ARGSS), EC 6.3.4.5
   L-Aspartate + ATP + L-Citrulline → AMP + N(omega)-(L-Arginino)succinate + H+ + Diphosphate  (cytosol)
   Genes: WP_011978908.1 or WP_012072730.1

4. Argininosuccinate lyase (ARGSL), EC 4.3.2.1
   N(omega)-(L-Arginino)succinate ⇌ L-Arginine + Fumarate  (cytosol)
   Genes: WP_011978908.1 or WP_012072730.1

5. Arginine succinyltransferase (AST), EC 2.3.1.109
   L-Arginine + Succinyl-CoA → CoA + H+ + N2-Succinyl-L-arginine  (cytosol)

6. Succinylarginine dihydrolase (SADH), EC 3.5.3.23
   2 H+ + 2 H2O + N2-Succinyl-L-arginine → CO2 + 2 Ammonium + N2-Succinyl-L-ornithine  (cytosol)
   Genes: WP_012072659.1

7. Succinylornithine transaminase (SOTA), EC 2.6.1.81
   2-Oxoglutarate + N2-Succinyl-L-ornithine → L-Glutamate + N2-Succinyl-L-glutamate 5-semialdehyde  (cytosol)
   Genes: WP_012072659.1

8. N-acetylglutamate synthase (ACGS), EC 2.3.1.1
   Acetyl-CoA + L-Glutamate → N-Acetyl-L-glutamate + CoA + H+  (cytosol)
   Genes: WP_012072639.1

9. Acetylglutamate kinase (ACGK), EC 2.7.2.8
   N-Acetyl-L-glutamate + ATP → N-Acetyl-L-glutamyl 5-phosphate + ADP  (cytosol)
   Genes: WP_011978909.1

10. N-acetyl-g-glutamyl-phosphate reductase (AGPR), EC 1.2.1.38
   N-Acetyl-L-glutamate 5-semialdehyde + NADP+ + Phosphate ⇌ N-Acetyl-L-glutamyl 5-phosphate + H+ + NADPH  (cytosol)
   Genes: WP_011978910.1

11. Acetylornithine transaminase (ACOTA), EC 2.6.1.11
   N2-Acetyl-L-ornithine + 2-Oxoglutarate ⇌ N-Acetyl-L-glutamate 5-semialdehyde + L-Glutamate  (cytosol)
   Genes: WP_012072659.1

12. N-acetylornithine deacetylase (NACODA)
   N-Acetyl-L-glutamate 5-semialdehyde + H2O → Acetate + L-Glutamate 5-semialdehyde  (cytosol)
   Genes: WP_011978911.1

13. L-glutamate 5-semialdehyde dehydratase (spontaneous) (G5SADs)
   L-Glutamate 5-semialdehyde → 1-Pyrroline-5-carboxylate + H+ + H2O  (cytosol)
   Genes: none (spontaneous)

14. Pyrroline-5-carboxylate reductase (P5CR), EC 1.5.1.2
   1-Pyrroline-5-carboxylate + 2 H+ + NADPH → NADP+ + L-Proline  (cytosol)
   Genes: WP_012073493.1

15. Glutamate 5-kinase (GLU5K), EC 2.7.2.11
   ATP + L-Glutamate → ADP + L-Glutamate 5-phosphate  (cytosol)
   Genes: WP_012072470.1

16. Glutamate-5-semialdehyde dehydrogenase (G5SD), EC 1.2.1.41
   L-Glutamate 5-phosphate + H+ + NADPH → L-Glutamate 5-semialdehyde + NADP+ + Phosphate  (cytosol)
   Genes: WP_012072676.1

17. Succinylglutamic semialdehyde dehydrogenase (SGSAD), EC 1.2.1.71
   H2O + NAD+ + N2-Succinyl-L-glutamate 5-semialdehyde → 2 H+ + NADH + N2-Succinyl-L-glutamate  (cytosol)

18. Succinylglutamate desuccinylase (SGDS), EC 3.5.1.96
   H2O + N2-Succinyl-L-glutamate → L-Glutamate + Succinate  (cytosol)

19. Aminopeptidase (pro-gly) (AMPTASEPG)
   H2O + L-Prolinylglycine → Glycine + L-Proline  (cytosol)
   Genes: WP_012072697.1 or WP_012073121.1 or WP_041834588.1 or WP_041834734.1

20. Carbamoyl-phosphate synthase (glutamine-hydrolysing) (CBPS), EC 6.3.5.5
   2 ATP + L-Glutamine + H2O + Bicarbonate → 2 ADP + Carbamoyl phosphate + L-Glutamate + 2 H+ + Phosphate  (cytosol)
   Genes: WP_012072300.1 or WP_012072301.1 or (WP_012072300.1 and WP_012072301.1)

21. Succinate-semialdehyde dehydrogenase (NAD) (SSALx), EC 1.2.1.24
   H2O + NAD+ + Succinic semialdehyde → 2 H+ + NADH + Succinate  (cytosol)
   Genes: WP_011978779.1

22. Glutathionylspermidine amidase (GSPMDA), EC 3.5.1.-, 3.5.1.78
   Glutathionylspermidine + H2O → Reduced glutathione + Spermidine  (cytosol)
   Genes: WP_012072552.1

23. Glutathionylspermidine synthetase (GSPMDS), EC 6.3.1.8, 6.3.1.9
   ATP + Reduced glutathione + Spermidine → ADP + Glutathionylspermidine + H+ + Phosphate  (cytosol)
   Genes: WP_012072552.1